Pathway: Pentose and glucuronate interconversions - Malassezia restricta
KEGG pathway mrt00040
Organism: Malassezia restricta (Eukaryotes > Fungi > Basidiomycetes > Malasseziomycetes)
Genes are placed on KEGG's reference pathway by orthology. The organism may not use every step.
Class: Metabolism > Carbohydrate metabolism

## Reactions
UDP-glucose <=> UDP-glucuronate. UDP-glucose + H2O + 2 NAD+ <=> UDP-glucuronate + 2 NADH + 2 H+ (R00286, EC 1.1.1.22). Catalysed by UDPglucose 6-dehydrogenase: MRET_3557.
D-Glucuronate <=> L-Gulonate. L-Gulonate + NADP+ <=> D-Glucuronate + NADPH + H+ (R01481, EC 1.1.1.2). Catalysed by alcohol dehydrogenase (NADP+): MRET_1998.
Xylitol <=> D-Xylulose. Xylitol + NAD+ <=> D-Xylulose + NADH + H+ (R01896, EC 1.1.1.9). Catalysed by D-xylulose reductase: MRET_3689.
D-Xylulose <=> D-Xylulose 5-phosphate. ATP + D-Xylulose <=> ADP + D-Xylulose 5-phosphate (R01639, EC 2.7.1.17). Catalysed by xylulokinase: MRET_2424.
L-Glyceraldehyde => Glycerol. L-Glyceraldehyde + NADPH + H+ <=> Glycerol + NADP+ (R10563, EC 1.1.1.372). Catalysed by L-glyceraldehyde reductase: MRET_4251.
D-Glucose 1-phosphate => UDP-glucose. UTP + D-Glucose 1-phosphate <=> Diphosphate + UDP-glucose (R00289, EC 2.7.7.9). Catalysed by UTP--glucose-1-phosphate uridylyltransferase: MRET_3902.
D-Ribulose 5-phosphate <=> D-Xylulose 5-phosphate (R01529, EC 5.1.3.1). Catalysed by ribulose-phosphate 3-epimerase: MRET_1948.
D-Ribulose <=> D-Ribulose 5-phosphate. ATP + D-Ribulose <=> ADP + D-Ribulose 5-phosphate (R01526, EC 2.7.1.47). Catalysed by D-ribulokinase: MRET_1279.
